Organism: Rhizobium rosettiformans. Proteins placed by automatic annotation (unreviewed entries).

Member: anhydro-N-acetylmuramic acid kinase (EC 2.7.1.170). Genes: anmK (HNR26_002631, A0A7W8HR66)
  1,6-anhydro-N-acetyl-beta-muramate + ATP + H2O = N-acetyl-D-muramate 6-phosphate + ADP + H(+) [RHEA:24952]

Pathway: 1,6-anhydro-N-acetylmuramate degradation (amino-sugar metabolism) in Rhizobium rosettiformans.
